L-tryptophan biosynthesis in Providencia alcalifaciens DSM 30120

Class: Amino-acid biosynthesis. Proteins placed by automatic annotation (unreviewed entries).

Sub-pathway: L-tryptophan from chorismate
Step 1 of 5: anthranilate synthase (EC 4.1.3.27). Genes: trpE (PROVALCAL_01773, B6XEJ3)
  chorismate + L-glutamine = anthranilate + pyruvate + L-glutamate + H(+) [RHEA:21732]
Step 2 of 5: anthranilate phosphoribosyltransferase (EC 2.4.2.18). Genes: trpD (PROVALCAL_01775, B6XEJ5)
  N-(5-phospho-beta-D-ribosyl)anthranilate + diphosphate = 5-phospho-alpha-D-ribose 1-diphosphate + anthranilate [RHEA:11768]
Step 4 of 5: indole-3-glycerol-phosphate synthase (EC 4.1.1.48); phosphoribosylanthranilate isomerase (EC 5.3.1.24). Genes: trpC (PROVALCAL_01776, B6XEJ6)
  1-(2-carboxyphenylamino)-1-deoxy-D-ribulose 5-phosphate + H(+) = (1S,2R)-1-C-(indol-3-yl)glycerol 3-phosphate + CO2 + H2O [RHEA:23476]
  N-(5-phospho-beta-D-ribosyl)anthranilate = 1-(2-carboxyphenylamino)-1-deoxy-D-ribulose 5-phosphate [RHEA:21540]
Step 5 of 5: tryptophan synthase (EC 4.2.1.20). Genes: trpB (PROVALCAL_01777, B6XEJ7), trpA (PROVALCAL_01778, B6XEJ8)
  (1S,2R)-1-C-(indol-3-yl)glycerol 3-phosphate + L-serine = D-glyceraldehyde 3-phosphate + L-tryptophan + H2O [RHEA:10532]
